Organism: Miscanthus sinensis
Source: MapMan bin assignment (PLAZA 5.0)

Genes assigned to this bin (2):
- Misin02G413700
- Misin06G322600

MapMan bin: Carbohydrate metabolism > nucleotide sugar biosynthesis > GDP-D-mannose biosynthesis > GDP-D-mannose pyrophosphorylase (VTC1)
Identifier: 3.13.1.1
Parent bin: Carbohydrate metabolism > nucleotide sugar biosynthesis > GDP-D-mannose biosynthesis
